2-deoxy-D-ribose 1-phosphate degradation in Anaerobium acetethylicum

Class: Carbohydrate degradation. Proteins placed by automatic annotation (unreviewed entries).

Sub-pathway: D-glyceraldehyde 3-phosphate and acetaldehyde from 2-deoxy-alpha-D-ribose 1-phosphate
Step 2 of 2: deoxyribose-phosphate aldolase (EC 4.1.2.4). Genes: deoC (SAMN05421730_10034, A0A1D3TQI2)
  2-deoxy-D-ribose 5-phosphate = D-glyceraldehyde 3-phosphate + acetaldehyde [RHEA:12821]
